A KEGG organism pathway
Organism: Kryptolebias marmoratus (mangrove rivulus) (Eukaryotes > Animals > Fishes > other Teleostei)
The steps and any description are KEGG's general ones. This genome's genes are matched to them by orthology.

Genes:
- psma1 (108248189): proteasome subunit alpha type-1 [K02725; EC 3.4.25.1]
- psma2a (108232191): proteasome subunit alpha type-2 [K02726; EC 3.4.25.1]
- psma3 (108230944): proteasome subunit alpha type-3 [K02727; EC 3.4.25.1]
- psma4 (108234756): proteasome subunit alpha type-4 [K02728; EC 3.4.25.1]
- psma5 (108246854): proteasome subunit alpha type-5 [K02729; EC 3.4.25.1]
- 108231735: proteasome subunit alpha type-6 isoform X1 [K02730; EC 3.4.25.1]
- psma6a (108241775): proteasome subunit alpha type-6a [K02730; EC 3.4.25.1]
- psma6l (108247317): proteasome 20S subunit alpha 6, like [K02730; EC 3.4.25.1]
- psma8 (108239586): proteasome subunit alpha-type 8 [K02731; EC 3.4.25.1]
- psmb1 (108237325): proteasome subunit beta type-1 [K02732; EC 3.4.25.1]
- psmb2 (108249582): proteasome subunit beta type-2 [K02734; EC 3.4.25.1]
- psmb3 (108250059): proteasome subunit beta type-3 [K02735; EC 3.4.25.1]
- psmb4 (108243911): proteasome subunit beta type-4 [K02736; EC 3.4.25.1]
- psmb5 (108238608): proteasome subunit beta type-5 [K02737; EC 3.4.25.1]
- psmb12 (108242639): proteasome 20S subunit beta 12 [K02738; EC 3.4.25.1]
- psmb6 (108250470): proteasome subunit beta type-6 [K02738; EC 3.4.25.1]
- psmb7 (108229608): proteasome subunit beta type-7 isoform X1 [K02739; EC 3.4.25.1]
- psmb10 (108242534): proteasome subunit beta type-10 [K02739; EC 3.4.25.1]
- psmb13a (108242637): proteasome 20S subunit beta 13a [K02739; EC 3.4.25.1]
- psmb8a (108242638): proteasome subunit beta type-8 [K02740; EC 3.4.25.1]
- psmb9a (108242642): proteasome subunit beta type-9 [K02741; EC 3.4.25.1]
- psmd2 (108249461): 26S proteasome regulatory subunit N1 [K03028]
- psmd14 (108249356): 26S proteasome non-ATPase regulatory subunit 14 [K03030]
- psmd8 (108248791): 26S proteasome regulatory subunit N12 [K03031]
- psmd1 (108234366): 26S proteasome regulatory subunit N2 [K03032]
- psmd3 (108250812): 26S proteasome regulatory subunit N3 [K03033]
- psmd12 (108247202): 26S proteasome regulatory subunit N5 [K03035]
- psmd11b (108246342): 26S proteasome regulatory subunit N6 [K03036]
- 108247076: 26S proteasome regulatory subunit N6 [K03036]
- psmd6 (108244074): 26S proteasome regulatory subunit N7 [K03037]
- psmd7 (108229878): 26S proteasome regulatory subunit N8 [K03038]
- psmd13 (108249850): 26S proteasome regulatory subunit N9 [K03039]
- psmc2 (108249379): 26S proteasome regulatory subunit T1 [K03061]
- psmc1b (108231873): 26S proteasome regulatory subunit T2 [K03062]
- psmc4 (108251053): 26S proteasome regulatory subunit T3 [K03063]
- psmc6 (108245657): 26S proteasome regulatory subunit T4 [K03064]
- psmc3 (108237398): 26S proteasome regulatory subunit T5 [K03065]
- psmc5 (108246526): 26S proteasome regulatory subunit T6 [K03066]
- psmd9 (108234423): 26S proteasome regulatory subunit N4 [K06693]
- psme1 (108245413): proteasome activator subunit 1 (PA28 alpha) [K06696]
- psme2 (108234674): proteasome activator subunit 2 (PA28 beta) [K06697]
- psme3 (108246795): proteasome activator subunit 3 (PA28 gamma) [K06698]
- psme4a (108234097): proteasome activator subunit 4 [K06699]
- psme4b (108247271): proteasome activator subunit 4 [K06699]
- psmf1 (108244901): proteasome inhibitor subunit 1 (PI31) [K06700]
- psmb11a (108238606): proteasome subunit beta type-11a [K11598; EC 3.4.25.1]
- 108240170: proteasome subunit beta type-11-like [K11598; EC 3.4.25.1]
- 108245427: proteasome maturation protein [K11599]

The pathway described above: Proteasome - Kryptolebias marmoratus (mangrove rivulus)
KEGG pathway kmr03050
Class: Genetic Information Processing > Folding, sorting and degradation

The proteasome is a protein-destroying apparatus involved in many essential cellular functions, such as regulation of cell cycle, cell differentiation, signal transduction pathways, antigen processing for appropriate immune responses, stress signaling, inflammatory responses, and apoptosis. It is capable of degrading a variety of cellular proteins in a rapid and timely fashion and most substrate proteins are modified by ubiquitin before their degradation by the proteasome. The proteasome is a large protein complex consisting of a proteolytic core called the 20S particle and ancillary factors that regulate its activity in various ways. The most common form is the 26S proteasome containing one 20S core particle and two 19S regulatory particles that enable the proteasome to degrade ubiquitinated proteins by an ATP-dependent mechanism. Another form is the immunoproteasome containing two 11S regulatory particles, PA28 alpha and PA28 beta, which are induced by interferon gamma under the conditions of intensified immune response. Other regulatory particles include PA28 gamma and PA200. Although PA28 gamma also belongs to a family of activators of the 20S proteasome, it is localized within the nucleus and forms a homoheptamer. PA28 gamma has been implicated in the regulation of cell cycle progression and apoptosis. PA200 has been identified as a large nuclear protein that stimulates proteasomal hydrolysis of peptides.
